Organism: Pseudomonas multiresinivorans. Proteins placed by automatic annotation (unreviewed entries).

Sub-pathway: alpha-ribazole from 5,6-dimethylbenzimidazole
Step 1 of 2: nicotinate-nucleotide--dimethylbenzimidazole phosphoribosyltransferase (EC 2.4.2.21). Genes: cobT (G4G71_10075, A0A7Z3BJT3)
  5,6-dimethylbenzimidazole + nicotinate beta-D-ribonucleotide = alpha-ribazole 5'-phosphate + nicotinate + H(+) [RHEA:11196]

Pathway: alpha-ribazole biosynthesis (nucleoside biosynthesis) in Pseudomonas multiresinivorans.
